Organism: Calamus simplicifolius
Source: MapMan bin assignment (PLAZA 5.0)

Genes assigned to this bin (1):
- CALSI_Maker00045175

MapMan bin: Phytohormone action > ethylene > perception and signal transduction > signal transducer EIN2 kinase (CTR1)
Identifier: 11.5.2.5
Parent bin: Phytohormone action > ethylene > perception and signal transduction
